Organism: Rattus norvegicus (translated from human by orthology)
Evidence: text mining, prediction, high-throughput screens or automatic expansion of pathway diagrams; not curated as such by hand

Text-mined or predicted regulation:
1. E2f4 regulates transcription of [this gene product] [HTRIdb, PAZAR, DoRothEA confidence D; PMID 17531812]
2. Transcription factors without a cited paper, each regulates transcription of [this gene product]: A0A8I5ZMQ8 [ARACNe-GTEx, PAZAR, DoRothEA confidence D]; A0A8I6AE94, A6HTZ6, A6JDG0, A6KCI3, Arid3a, Bach2, Cebpd, Crem, Hmbox1, Ikzf1, Meis2, Nr2c2, Pknox1, Sox6, Tbp, Zeb2 [ReMap, DoRothEA confidence D]; Atf7, Smad1 [ARACNe-GTEx, ReMap, DoRothEA confidence C]; Ets1, Fos, Spi1, Tfap2c [PAZAR, DoRothEA confidence D]; Foxk2 [JASPAR, ReMap, DoRothEA confidence C]; Foxp1 [HOCOMOCO, PAZAR, DoRothEA confidence C]; Gata1 [ENCODE-proximal, HOCOMOCO, ReMap, DoRothEA confidence C]; Tal1 [ENCODE-proximal, PAZAR, DoRothEA confidence D]

Target: Xpo7
Identifier: F1LQM9